UMP biosynthesis via salvage pathway in Ruegeria marina

Class: Pyrimidine metabolism. Proteins placed by automatic annotation (unreviewed entries).

Sub-pathway: UMP from uracil
Step 1 of 1: uracil phosphoribosyltransferase (EC 2.4.2.9). Genes: upp (SAMN04488239_102176, A0A1G6L8M3)
  UMP + diphosphate = 5-phospho-alpha-D-ribose 1-diphosphate + uracil [RHEA:13017]
